Biotin metabolism - Phocaeicola coprophilus
KEGG pathway pcop00780
Organism: Phocaeicola coprophilus (Prokaryotes > Bacteria > Bacteroidota > Phocaeicola)
The steps and any description are KEGG's general ones. This genome's genes are matched to them by orthology.
Class: Metabolism > Metabolism of cofactors and vitamins

[Biotin biosynthesis, pimeloyl-ACP/CoA => biotin (module M00123, complete in this genome)]
1) Pimeloyl-[acyl-carrier protein] => 8-Amino-7-oxononanoate. Pimeloyl-[acyl-carrier protein] + L-Alanine <=> 8-Amino-7-oxononanoate + Acyl-carrier protein + CO2 (R10124, EC 2.3.1.47). Catalysed by 8-amino-7-oxononanoate synthase: I6J50_15135.
2) New starting compound: Pimeloyl-CoA => 8-Amino-7-oxononanoate. Pimeloyl-CoA + L-Alanine <=> 8-Amino-7-oxononanoate + CoA + CO2 (R03210, EC 2.3.1.47). Catalysed by 8-amino-7-oxononanoate synthase: I6J50_15135.
3) 8-Amino-7-oxononanoate => 7,8-Diaminononanoate. S-Adenosyl-L-methionine + 8-Amino-7-oxononanoate <=> S-Adenosyl-4-methylthio-2-oxobutanoate + 7,8-Diaminononanoate (R03231, EC 2.6.1.62). Catalysed by adenosylmethionine---8-amino-7-oxononanoate aminotransferase: bioA (I6J50_15140).
4) 7,8-Diaminononanoate => Dethiobiotin. ATP + 7,8-Diaminononanoate + CO2 <=> ADP + Orthophosphate + Dethiobiotin (R03182, EC 6.3.3.3). Catalysed by dethiobiotin synthetase: bioD (I6J50_15120).
5) Dethiobiotin => Biotin. Dethiobiotin + Sulfur donor + 2 S-Adenosyl-L-methionine + 2 e- + 2 H+ <=> Biotin + 2 L-Methionine + 2 5'-Deoxyadenosine (R01078, EC 2.8.1.6). Catalysed by biotin synthase: hydE (I6J50_05950), bioB (I6J50_15145).

[Pimeloyl-ACP biosynthesis, BioC-BioH pathway, malonyl-ACP => pimeloyl-ACP (module M00572, partly present)]
1) Malonyl-[acyl-carrier protein] => Malonyl-[acp] methyl ester. S-Adenosyl-L-methionine + Malonyl-[acyl-carrier protein] <=> S-Adenosyl-L-homocysteine + Malonyl-[acp] methyl ester (R09543, EC 2.1.1.197). Catalysed by malonyl-CoA O-methyltransferase: bioC (I6J50_15125).
2) Malonyl-[acp] methyl ester => 3-Ketoglutaryl-[acp] methyl ester. Malonyl-[acp] methyl ester + Malonyl-[acyl-carrier protein] <=> 3-Ketoglutaryl-[acp] methyl ester + CO2 + Acyl-carrier protein (R10115, EC 2.3.1.179). Catalysed by 3-oxoacyl-[acyl-carrier-protein] synthase II: fabF (I6J50_15230).
3) 3-Ketoglutaryl-[acp] methyl ester => 3-Hydroxyglutaryl-[acp] methyl ester. 3-Ketoglutaryl-[acp] methyl ester + NADPH + H+ <=> 3-Hydroxyglutaryl-[acp] methyl ester + NADP+ (R10116, EC 1.1.1.100). Catalysed by 3-oxoacyl-[acyl-carrier protein] reductase: fabG (I6J50_12925).
4) 3-Hydroxyglutaryl-[acp] methyl ester => Enoylglutaryl-[acp] methyl ester. Reaction R10117. No gene is listed for this step.
5) Enoylglutaryl-[acp] methyl ester => Glutaryl-[acp] methyl ester. Enoylglutaryl-[acp] methyl ester + NADPH + H+ <=> Glutaryl-[acp] methyl ester + NADP+ (R10118, EC 1.3.1.10). Catalysed by enoyl-[acyl-carrier protein] reductase I: I6J50_11590.
6) Glutaryl-[acp] methyl ester => 3-Ketopimeloyl-[acp] methyl ester. Glutaryl-[acp] methyl ester + Malonyl-[acyl-carrier protein] <=> 3-Ketopimeloyl-[acp] methyl ester + CO2 + Acyl-carrier protein (R10119, EC 2.3.1.179). Catalysed by 3-oxoacyl-[acyl-carrier-protein] synthase II: fabF.
7) 3-Ketopimeloyl-[acp] methyl ester => 3-Hydroxypimeloyl-[acp] methyl ester. 3-Ketopimeloyl-[acp] methyl ester + NADPH + H+ <=> 3-Hydroxypimeloyl-[acp] methyl ester + NADP+ (R10120, EC 1.1.1.100). Catalysed by 3-oxoacyl-[acyl-carrier protein] reductase: fabG.
8) 3-Hydroxypimeloyl-[acp] methyl ester => Enoylpimeloyl-[acp] methyl ester. Reaction R10121. No gene is listed for this step.
9) Enoylpimeloyl-[acp] methyl ester => Pimeloyl-[acyl-carrier protein] methyl ester. Enoylpimeloyl-[acp] methyl ester + NADPH + H+ <=> Pimeloyl-[acyl-carrier protein] methyl ester + NADP+ (R10122, EC 1.3.1.10). Catalysed by enoyl-[acyl-carrier protein] reductase I: I6J50_11590.
10) Pimeloyl-[acyl-carrier protein] methyl ester => Pimeloyl-[acyl-carrier protein]. Pimeloyl-[acyl-carrier protein] methyl ester + H2O <=> Pimeloyl-[acyl-carrier protein] + Methanol (R09725, EC 3.1.1.85). Catalysed by pimeloyl-[acyl-carrier protein] methyl ester esterase: I6J50_15130.

[Further reactions]
* 8-Amino-7-(carboxyamino)nonanoate => Dethiobiotin. 8-Amino-7-(carboxyamino)nonanoate + ATP <=> Dethiobiotin + ADP + Orthophosphate (R12934, EC 6.3.3.3). Catalysed by dethiobiotin synthetase: bioD.
* Biotin => Biotinyl-5'-AMP. ATP + Biotin <=> Diphosphate + Biotinyl-5'-AMP (R01074, EC 6.3.4.15). Catalysed by BirA family transcriptional regulator, biotin operon repressor / biotin---[acetyl-CoA-carboxylase] ligase: I6J50_17380.
* Biotinyl-5'-AMP => Holo-[carboxylase]. Biotinyl-5'-AMP + Apo-[carboxylase] <=> AMP + Holo-[carboxylase] (R05145, EC 6.3.4.15). Catalysed by BirA family transcriptional regulator, biotin operon repressor / biotin---[acetyl-CoA-carboxylase] ligase: I6J50_17380.

[Other genes on the map]
* I6J50_06055: aminotransferase class I/II-fold pyridoxal phosphate-dependent enzyme [K00654; EC 2.3.1.50]

[Modules complete in this genome]
* Biotin biosynthesis, pimeloyl-ACP/CoA => biotin (M00123)
